A KEGG organism pathway
Organism: Thalassotalea psychrophila (Prokaryotes > Bacteria > other Gammaproteobacteria > Thalassotalea)
Derived from the reference map by orthology, which does not show that the pathway is active here.
Only part of this genome's gene assignments is listed here.

Genes:
* folA (RGQ13_16100): (GenBank) type 3 dihydrofolate reductase [K00287; EC 1.5.1.3]
* mmuM (RGQ13_04570): (GenBank) homocysteine S-methyltransferase [K00547; EC 2.1.1.10]
* metH (RGQ13_15065): (GenBank) methionine synthase [K00548; EC 2.1.1.13]
* RGQ13_04900: thymidylate synthase [K00560; EC 2.1.1.45]
* glyA (RGQ13_14890): (GenBank) serine hydroxymethyltransferase [K00600; EC 2.1.2.1]
* RGQ13_04465: 5-formyltetrahydrofolate cyclo-ligase [K01934; EC 6.3.3.2]

The pathway described above: Folate transport and metabolism - Thalassotalea psychrophila
KEGG pathway tpsy04981
Class: Organismal Systems > Digestive system
